Oropetium_20150105_01574 targets
Oropetium thomaeum, PlantRegMap

Method: promoter motif matches that lie in conserved elements or pass the FunTFBS conservation filter

Targets with a motif in a conserved element (13):
Oropetium_20150105_00658, Oropetium_20150105_03697, Oropetium_20150105_06171, Oropetium_20150105_08117, Oropetium_20150105_08708, Oropetium_20150105_14714, Oropetium_20150105_14715, Oropetium_20150105_17724, Oropetium_20150105_18846, Oropetium_20150105_20478, Oropetium_20150105_21978, Oropetium_20150105_24906, Oropetium_20150105_28335
